A KEGG organism pathway
Organism: Methanocaldococcus bathoardescens (Prokaryotes > Archaea > Methanobacteriota > Methanocaldococcus)
The steps and any description are KEGG's general ones. This genome's genes are matched to them by orthology.

## Reactions
2-Hydroxymuconate <=> gamma-Oxalocrotonate (R03966, EC 5.3.2.6). Catalysed by 4-oxalocrotonate tautomerase: JH146_0109.
Acetoacetyl-CoA => Acetyl-CoA. 2 Acetyl-CoA <=> CoA + Acetoacetyl-CoA (R00238, EC 2.3.1.9). Catalysed by acetyl-CoA C-acetyltransferase: JH146_0125.

The pathway described above: Benzoate degradation - Methanocaldococcus bathoardescens
KEGG pathway mjh00362
Class: Metabolism > Xenobiotics biodegradation and metabolism
